Organism: Zymoseptoria tritici ST99CH_3D7. Proteins placed by automatic annotation (unreviewed entries).

Sub-pathway: AMP from IMP
Step 1 of 2: adenylosuccinate synthase (EC 6.3.4.4). Genes: ZT3D7_G8436 (A0A1X7S0S4)
  IMP + L-aspartate + GTP = N(6)-(1,2-dicarboxyethyl)-AMP + GDP + phosphate + 2 H(+) [RHEA:15753]
Step 2 of 2: adenylosuccinate lyase (EC 4.3.2.2). Genes: ZT3D7_G3872 (A0A1X7RMS1)
  (2S)-2-[5-amino-1-(5-phospho-beta-D-ribosyl)imidazole-4-carboxamido]succinate = 5-amino-1-(5-phospho-beta-D-ribosyl)imidazole-4-carboxamide + fumarate [RHEA:23920]
  N(6)-(1,2-dicarboxyethyl)-AMP = fumarate + AMP [RHEA:16853]

Pathway: AMP biosynthesis via de novo pathway (purine metabolism) in Zymoseptoria tritici ST99CH_3D7.
